Organism: Colletotrichum fioriniae PJ7. Proteins placed by automatic annotation (unreviewed entries).

Member: UDP-N-acetylglucosamine--dolichyl-phosphate N-acetylglucosaminephosphotransferase (EC 2.7.8.15). Genes: CFIO01_03042 (A0A010RBV3)
  a di-trans,poly-cis-dolichyl phosphate + UDP-N-acetyl-alpha-D-glucosamine = an N-acetyl-alpha-D-glucosaminyl-diphospho-di-trans,poly-cis-dolichol + UMP [RHEA:13289]
Member: dolichyldiphosphatase (EC 3.6.1.43). Genes: CFIO01_06783 (A0A010RN66)
  a di-trans,poly-cis-dolichyl diphosphate + H2O = a di-trans,poly-cis-dolichyl phosphate + phosphate + H(+) [RHEA:14385]
Member: dolichyl-phosphate-mannose--protein mannosyltransferase (EC 2.4.1.109). Genes: CFIO01_10823 (A0A010QX26), CFIO01_12623 (A0A010RPN2)
  a di-trans,poly-cis-dolichyl beta-D-mannosyl phosphate + L-seryl-[protein] = 3-O-(alpha-D-mannosyl)-L-seryl-[protein] + a di-trans,poly-cis-dolichyl phosphate + H(+) [RHEA:17377]
  a di-trans,poly-cis-dolichyl beta-D-mannosyl phosphate + L-threonyl-[protein] = 3-O-(alpha-D-mannosyl)-L-threonyl-[protein] + a di-trans,poly-cis-dolichyl phosphate + H(+) [RHEA:53396]
Member: dolichyl-phosphate beta-D-mannosyltransferase (EC 2.4.1.83). Genes: CFIO01_06148 (A0A010QEH2)
  a di-trans,poly-cis-dolichyl phosphate + GDP-alpha-D-mannose = a di-trans,poly-cis-dolichyl beta-D-mannosyl phosphate + GDP [RHEA:21184]
Member: dolichyl-diphosphooligosaccharide--protein glycotransferase (EC 2.4.99.18). Genes: CFIO01_12067 (A0A010R851)
  a di-trans,poly-cis-dolichyl diphosphooligosaccharide + L-asparaginyl-[protein] = N(4)-(oligosaccharide-(1->4)-N-acetyl-beta-D-glucosaminyl-(1->4)-N-acetyl-beta-D-glucosaminyl)-L-asparaginyl-[protein] + a di-trans,poly-cis-dolichyl diphosphate + H(+) [RHEA:22980]
Member: GDP-Man:Man1GlcNAc2-PP-dolichol alpha-1,3-mannosyltransferase (EC 2.4.1.132); GDP-Man:Man2GlcNAc2-PP-dolichol alpha-1,6-mannosyltransferase (EC 2.4.1.257). Genes: CFIO01_09218 (A0A010RBF7)
  a beta-D-Man-(1->4)-beta-D-GlcNAc-(1->4)-alpha-D-GlcNAc-diphospho-di-trans,poly-cis-dolichol + GDP-alpha-D-mannose = an alpha-D-Man-(1->3)-beta-D-Man-(1->4)-beta-D-GlcNAc-(1->4)-alpha-D-GlcNAc-diphospho-di-trans,poly-cis-dolichol + GDP + H(+) [RHEA:29515]
  an alpha-D-Man-(1->3)-beta-D-Man-(1->4)-beta-D-GlcNAc-(1->4)-alpha-D-GlcNAc-diphospho-di-trans,poly-cis-dolichol + GDP-alpha-D-mannose = an alpha-D-Man-(1->3)-[alpha-D-Man-(1->6)]-beta-D-Man-(1->4)-beta-D-GlcNAc-(1->4)-alpha-D-GlcNAc-diphospho-di-trans,poly-cis-dolichol + GDP + H(+) [RHEA:29519]
Member: GDP-Man:Man3GlcNAc2-PP-dolichol alpha-1,2-mannosyltransferase (EC 2.4.1.131). Genes: CFIO01_04557 (A0A010QT17)
  an alpha-D-Man-(1->3)-[alpha-D-Man-(1->6)]-beta-D-Man-(1->4)-beta-D-GlcNAc-(1->4)-alpha-D-GlcNAc-diphospho-di-trans,poly-cis-dolichol + 2 GDP-alpha-D-mannose = an alpha-D-Man-(1->2)-alpha-D-Man-(1->2)-alpha-D-Man-(1->3)-[alpha-D-Man-(1->6)]-beta-D-Man-(1->4)-beta-D-GlcNAc-(1->4)-alpha-D-GlcNAc-diphospho-di-trans,poly-cis-dolichol + 2 GDP + 2 H(+) [RHEA:29523]
Member: dolichyl-P-Man:Man5GlcNAc2-PP-dolichol alpha-1,3-mannosyltransferase (EC 2.4.1.258). Genes: CFIO01_11281 (A0A010RN96)
  an alpha-D-Man-(1->2)-alpha-D-Man-(1->2)-alpha-D-Man-(1->3)-[alpha-D-Man-(1->6)]-beta-D-Man-(1->4)-beta-D-GlcNAc-(1->4)-alpha-D-GlcNAc-diphospho-di-trans,poly-cis-dolichol + a di-trans,poly-cis-dolichyl beta-D-mannosyl phosphate = an alpha-D-Man-(1->2)-alpha-D-Man-(1->2)-alpha-D-Man-(1->3)-[alpha-D-Man-(1->3)-alpha-D-Man-(1->6)]-beta-D-Man-(1->4)-beta-D-GlcNAc-(1->4)-alpha-D-GlcNAc-diphospho-di-trans,poly-cis-dolichol + a di-trans,poly-cis-dolichyl phosphate + H(+) [RHEA:29527]
Member: dolichyl-P-Man:Man7GlcNAc2-PP-dolichol alpha-1,6-mannosyltransferase (EC 2.4.1.260). Genes: CFIO01_04924 (A0A010RCK2)
  an alpha-D-Man-(1->2)-alpha-D-Man-(1->2)-alpha-D-Man-(1->3)-[alpha-D-Man-(1->2)-alpha-D-Man-(1->3)-alpha-D-Man-(1->6)]-beta-D-Man-(1->4)-beta-D-GlcNAc-(1->4)-alpha-D-GlcNAc-diphospho-di-trans,poly-cis-dolichol + a di-trans,poly-cis-dolichyl beta-D-mannosyl phosphate = an alpha-D-Man-(1->2)-alpha-D-Man-(1->2)-alpha-D-Man-(1->3)-[alpha-D-Man-(1->2)-alpha-D-Man-(1->3)-[alpha-D-Man-(1->6)]-alpha-D-Man-(1->6)]-beta-D-Man-(1->4)-beta-D-GlcNAc-(1->4)-alpha-D-GlcNAc-diphospho-di-trans,poly-cis-dolichol + a di-trans,poly-cis-dolichyl phosphate + H(+) [RHEA:29535]
Member: dolichyl-P-Glc:Glc2Man9GlcNAc2-PP-dolichol alpha-1,2-glucosyltransferase (EC 2.4.1.256). Genes: CFIO01_03790 (A0A010RME0)
  an alpha-D-Glc-(1->3)-alpha-D-Glc-(1->3)-alpha-D-Man-(1->2)-alpha-D-Man-(1->2)-alpha-D-Man-(1->3)-[alpha-D-Man-(1->2)-alpha-D-Man-(1->3)-[alpha-D-Man-(1->2)-alpha-D-Man-(1->6)]-alpha-D-Man-(1->6)]-beta-D-Man-(1->4)-beta-D-GlcNAc-(1->4)-alpha-D-GlcNAc-diphospho-di-trans,poly-cis-dolichol + a di-trans,poly-cis-dolichyl beta-D-glucosyl phosphate = a alpha-D-Glc-(1->2)-alpha-D-Glc-(1->3)-alpha-D-Glc-(1->3)-alpha-D-Man-(1->2)-alpha-D-Man-(1->2)-alpha-D-Man-(1->3)-[alpha-D-Man-(1->2)-alpha-D-Man-(1->3)-[alpha-D-Man-(1->2)-alpha-D-Man-(1->6)]-alpha-D-Man-(1->6)]-beta-D-Man-(1->4)-beta-D-GlcNAc-(1->4)-alpha-D-GlcNAc-diphospho-di-trans,poly-cis-dolichol + a di-trans,poly-cis-dolichyl phosphate + H(+) [RHEA:29543]
Member: dolichyl-P-Glc:Glc1Man9GlcNAc2-PP-dolichol alpha-1,3-glucosyltransferase (EC 2.4.1.265). Genes: CFIO01_11699 (A0A010RDV2)
  an alpha-D-Glc-(1->3)-alpha-D-Man-(1->2)-alpha-D-Man-(1->2)-alpha-D-Man-(1->3)-[alpha-D-Man-(1->2)-alpha-D-Man-(1->3)-[alpha-D-Man-(1->2)-alpha-D-Man-(1->6)]-alpha-D-Man-(1->6)]-beta-D-Man-(1->4)-beta-D-GlcNAc-(1->4)-alpha-D-GlcNAc-diphospho-di-trans,poly-cis-dolichol + a di-trans,poly-cis-dolichyl beta-D-glucosyl phosphate = an alpha-D-Glc-(1->3)-alpha-D-Glc-(1->3)-alpha-D-Man-(1->2)-alpha-D-Man-(1->2)-alpha-D-Man-(1->3)-[alpha-D-Man-(1->2)-alpha-D-Man-(1->3)-[alpha-D-Man-(1->2)-alpha-D-Man-(1->6)]-alpha-D-Man-(1->6)]-beta-D-Man-(1->4)-beta-D-GlcNAc-(1->4)-alpha-D-GlcNAc-diphospho-di-trans,poly-cis-dolichol + a di-trans,poly-cis-dolichyl phosphate + H(+) [RHEA:31307]
Member: ditrans,polycis-polyprenyl diphosphate synthase [(2E,6E)-farnesyl diphosphate specific] (EC 2.5.1.87). Genes: CFIO01_10766 (A0A010RFN9)
  n isopentenyl diphosphate + (2E,6E)-farnesyl diphosphate = a di-trans,poly-cis-polyprenyl diphosphate + n diphosphate [RHEA:53008]
Member: dolichyl-phosphate-mannose--protein mannosyltransferase (EC 2.4.1.109). Genes: CFIO01_09402 (A0A010QRC0)
  a di-trans,poly-cis-dolichyl beta-D-mannosyl phosphate + L-threonyl-[protein] = 3-O-(alpha-D-mannosyl)-L-threonyl-[protein] + a di-trans,poly-cis-dolichyl phosphate + H(+) [RHEA:53396]
  a di-trans,poly-cis-dolichyl beta-D-mannosyl phosphate + L-seryl-[protein] = 3-O-(alpha-D-mannosyl)-L-seryl-[protein] + a di-trans,poly-cis-dolichyl phosphate + H(+) [RHEA:17377]
Member: mannosyl-oligosaccharide 1,2-alpha-mannosidase (EC 3.2.1.113). Genes: CFIO01_10124 (A0A010RAW9)
  N(4)-(alpha-D-Man-(1->2)-alpha-D-Man-(1->2)-alpha-D-Man-(1->3)-[alpha-D-Man-(1->2)-alpha-D-Man-(1->3)-[alpha-D-Man-(1->2)-alpha-D-Man-(1->6)]-alpha-D-Man-(1->6)]-beta-D-Man-(1->4)-beta-D-GlcNAc-(1->4)-beta-D-GlcNAc)-L-asparaginyl-[protein] (N-glucan mannose isomer 9A1,2,3B1,2,3) + 4 H2O = N(4)-(alpha-D-Man-(1->3)-[alpha-D-Man-(1->3)-[alpha-D-Man-(1->6)]-alpha-D-Man-(1->6)]-beta-D-Man-(1->4)-beta-D-GlcNAc-(1->4)-beta-D-GlcNAc)-L-asparaginyl-[protein] (N-glucan mannose isomer 5A1,2) + 4 beta-D-mannose [RHEA:56008]
  N(4)-(alpha-D-Man-(1->2)-alpha-D-Man-(1->2)-alpha-D-Man-(1->3)-[alpha-D-Man-(1->3)-[alpha-D-Man-(1->2)-alpha-D-Man-(1->6)]-alpha-D-Man-(1->6)]-beta-D-Man-(1->4)-beta-D-GlcNAc-(1->4)-beta-D-GlcNAc)-L-asparaginyl-[protein] (N-glucan mannose isomer 8A1,2,3B1,3) + 3 H2O = N(4)-(alpha-D-Man-(1->3)-[alpha-D-Man-(1->3)-[alpha-D-Man-(1->6)]-alpha-D-Man-(1->6)]-beta-D-Man-(1->4)-beta-D-GlcNAc-(1->4)-beta-D-GlcNAc)-L-asparaginyl-[protein] (N-glucan mannose isomer 5A1,2) + 3 beta-D-mannose [RHEA:56028]
Member: mannosyl-oligosaccharide 1,2-alpha-mannosidase (EC 3.2.1.113). Genes: CFIO01_01386 (A0A010R338), CFIO01_11192 (A0A010RIN4)
  N(4)-(alpha-D-Man-(1->2)-alpha-D-Man-(1->2)-alpha-D-Man-(1->3)-[alpha-D-Man-(1->3)-[alpha-D-Man-(1->2)-alpha-D-Man-(1->6)]-alpha-D-Man-(1->6)]-beta-D-Man-(1->4)-beta-D-GlcNAc-(1->4)-beta-D-GlcNAc)-L-asparaginyl-[protein] (N-glucan mannose isomer 8A1,2,3B1,3) + 3 H2O = N(4)-(alpha-D-Man-(1->3)-[alpha-D-Man-(1->3)-[alpha-D-Man-(1->6)]-alpha-D-Man-(1->6)]-beta-D-Man-(1->4)-beta-D-GlcNAc-(1->4)-beta-D-GlcNAc)-L-asparaginyl-[protein] (N-glucan mannose isomer 5A1,2) + 3 beta-D-mannose [RHEA:56028]
  N(4)-(alpha-D-Man-(1->2)-alpha-D-Man-(1->2)-alpha-D-Man-(1->3)-[alpha-D-Man-(1->2)-alpha-D-Man-(1->3)-[alpha-D-Man-(1->2)-alpha-D-Man-(1->6)]-alpha-D-Man-(1->6)]-beta-D-Man-(1->4)-beta-D-GlcNAc-(1->4)-beta-D-GlcNAc)-L-asparaginyl-[protein] (N-glucan mannose isomer 9A1,2,3B1,2,3) + 4 H2O = N(4)-(alpha-D-Man-(1->3)-[alpha-D-Man-(1->3)-[alpha-D-Man-(1->6)]-alpha-D-Man-(1->6)]-beta-D-Man-(1->4)-beta-D-GlcNAc-(1->4)-beta-D-GlcNAc)-L-asparaginyl-[protein] (N-glucan mannose isomer 5A1,2) + 4 beta-D-mannose [RHEA:56008]
Member: polyprenal reductase (EC 1.3.1.94). Genes: CFIO01_11465 (A0A010R9X2)
  a di-trans,poly-cis-dolichal + NADP(+) = a di-trans,poly-cis-polyprenal + NADPH + H(+) [RHEA:80727]
Other members. Genes: CFIO01_09773 (A0A010Q984), CFIO01_12498 (A0A010Q9H0), CFIO01_01764 (A0A010QB78), CFIO01_08381 (A0A010QBC7), CFIO01_03752 (A0A010QC05), CFIO01_12505 (A0A010QC69), CFIO01_04164 (A0A010QML2), CFIO01_04505 (A0A010QN68), CFIO01_01649 (A0A010QQ66), CFIO01_11618 (A0A010QUN5), CFIO01_04312 (A0A010QVF9), CFIO01_13483 (A0A010R1N0), CFIO01_05706 (A0A010RBA4), CFIO01_04074 (A0A010RHF5), CFIO01_06437 (A0A010RW73), CFIO01_09025 (A0A010RX60), CFIO01_09978 (A0A010RY81)

Pathway: protein glycosylation (protein modification) in Colletotrichum fioriniae PJ7.
